L-methionine biosynthesis via de novo pathway in Mohoua ochrocephala

Class: Amino-acid biosynthesis. Proteins placed by automatic annotation (unreviewed entries).

Sub-pathway: L-methionine from L-homocysteine (MetH route)
Step 1 of 1: methionine synthase (EC 2.1.1.13). Genes: Mtr_1 (MOHOCH_R09112, A0A7K7XW06)
  (6S)-5-methyl-5,6,7,8-tetrahydrofolate + L-homocysteine = (6S)-5,6,7,8-tetrahydrofolate + L-methionine [RHEA:11172]

Not placed at a step:
Other members. Genes: Bhmt (MOHOCH_R01395, A0A7K7XK14)
